Bacillus cereus FDAARGOS_919

Carbohydrate-active enzymes of this genome, by CAZy family (locus or protein name [GenBank protein]).
Taxonomy ID: 1396
Lineage: cellular organisms; Bacteria; Bacillati; Bacillota; Bacilli; Caryophanales; Bacillaceae; Bacillus; group; Bacillus cereus
Glycoside Hydrolases (GH) in 26 proteins; GlycosylTransferases (GT) in 44 proteins; Polysaccharide Lyases (PL) in 2 proteins; Carbohydrate Esterases (CE) in 13 proteins; Auxiliary Activitys (AA) in 3 proteins; Carbohydrate-Binding Modules (CBM) in 16 proteins

GH1 (1): I6G76_19865 (AscB) [QQA20090.1]
GH4 (1): I6G76_26315 (CelF) [QQA21227.1]
GH8 (2): I6G76_11815 [QQA23637.1]; I6G76_02010 [QQA19072.1]
GH13 (4): I6G76_22730 [QQA20606.1]; I6G76_21620 (TreC) [QQA20410.1]; I6G76_04940 (MalL) [QQA22340.1]; I6G76_18870 [QQA19900.1]
GH18 (1): I6G76_06400 [QQA22623.1]
GH18+CBM2 (1): I6G76_22650 [QQA20590.1]
GH18+CE4+GT2 (1): I6G76_08155 [QQA24399.1]
GH23 (2): I6G76_16395 [QQA19428.1]; I6G76_00505 [QQA19183.1]
GH25 (1): I6G76_11235 [QQA23530.1]
GH35 (1): I6G76_01040 [QQA19265.1]
GH73 (1): I6G76_15905 [QQA19334.1]
GH78 (1): I6G76_13895 [QQA24021.1]
GH88 (1): I6G76_01035 [QQA19264.1]
GH113 (1): I6G76_08980 [QQA23103.1]
GH126 (1): I6G76_26245 [QQA21213.1]
GHnc (1): I6G76_15110 [QQA24244.1]
GT1 (2): I6G76_12020 [QQA23675.1]; I6G76_14570 [QQA24143.1]
GT2 (7): I6G76_18635 [QQA19853.1]; I6G76_25155 [QQA21002.1]; I6G76_26150 [QQA21197.1]; I6G76_18615 [QQA19849.1]; I6G76_13715 [QQA23990.1]; I6G76_25180 [QQA21007.1]; I6G76_08140 [QQA22946.1]
GT2+GT2 (7): I6G76_10180 [QQA24410.1]; I6G76_07660 [QQA22862.1]; I6G76_10190 [QQA23331.1]; I6G76_22360 [QQA24474.1]; I6G76_01425 [QQA18992.1]; I6G76_10175 [QQA23329.1]; I6G76_22345 [QQA24473.1]
GT4 (7): I6G76_25955 [QQA21158.1]; I6G76_25950 [QQA21157.1]; I6G76_17010 (BshA) [QQA19545.1]; I6G76_25215 [QQA21014.1]; I6G76_28390 [QQA21598.1]; I6G76_25970 [QQA21161.1]; I6G76_25920 [QQA21152.1]
GT5 (1): I6G76_27850 (GlgA) [QQA24498.1]
GT26 (2): I6G76_10920 [QQA23469.1]; I6G76_25220 [QQA21015.1]
GT28 (4): I6G76_01240 [QQA18968.1]; I6G76_22325 [QQA20528.1]; I6G76_03735 (MurG) [QQA22107.1]; I6G76_05470 (MurG) [QQA22441.1]
GT35 (1): I6G76_27855 (GlgP) [QQA21495.1]
GT51 (6): I6G76_25440 [QQA21058.1]; I6G76_17415 [QQA19621.1]; I6G76_16940 [QQA19531.1]; I6G76_13430 [QQA23937.1]; I6G76_19235 [QQA19972.1]; I6G76_22085 [QQA20498.1]
GT102 (1): I6G76_13710 [QQA23989.1]
GT119 (4): I6G76_05465 (SpovE) [QQA22440.1]; I6G76_05280 (FtsW) [QQA22407.1]; I6G76_04220 [QQA22200.1]; I6G76_18640 [QQA19854.1]
GTnc (1): I6G76_07685 (fragment) [QQA24394.1]
PL8 (1): I6G76_01045 [QQA19291.1]
PLnc (1): I6G76_25975 [QQA21162.1]
CE4 (9): I6G76_15755 [QQA24368.1]; I6G76_05995 [QQA22543.1]; I6G76_07220 (PdaB) [QQA22775.1]; I6G76_15085 [QQA24239.1]; I6G76_15150 [QQA24252.1]; I6G76_26340 [QQA21232.1]; I6G76_22455 (PdaA) [QQA20551.1]; I6G76_23990 (PdaB) [QQA20805.1]; I6G76_10580 [QQA23406.1]
CE9 (2): I6G76_04735 (NagA) [QQA24381.1]; I6G76_15845 (NagA) [QQA19324.1]
CE14 (1): I6G76_17015 (Bshb1) [QQA19546.1]
AA10 (1): I6G76_11140 [QQA23511.1]
AA10+CBM5 (2): I6G76_11280 [QQA23539.1]; I6G76_00710 [QQA19212.1]
CBM34+GH13 (1): I6G76_04945 [QQA22341.1]
CBM41+CBM48+GH13 (1): I6G76_11595 (PulA) [QQA23598.1]
CBM48+GH13 (1): I6G76_27835 (GlgB) [QQA21492.1]
CBM50 (4): I6G76_02710 (SpoviD) [QQA21910.1]; I6G76_17255 [QQA19592.1]; I6G76_02870 (ExsA) [QQA21942.1]; I6G76_17290 [QQA19598.1]
CBM50+CBM50 (2): I6G76_00115 [QQA19123.1]; I6G76_06240 [QQA22591.1]
CBM50+CBM50+GH18 (1): I6G76_07270 [QQA22785.1]
CBM68+CBM48+GH13 (1): I6G76_28690 (PulA) [QQA24503.1]